Organism: Moschus moschiferus. Proteins placed by automatic annotation (unreviewed entries).

Member: prostaglandin-E synthase (EC 5.3.99.3). Genes: ENSMMSG00000015953.1 (A0A8C6DUJ1)
  prostaglandin H2 = prostaglandin E2 [RHEA:12893]
Member: prostaglandin-E synthase (EC 5.3.99.3). Genes: PTGES2 (A0A8C6EF43)
  prostaglandin H2 = prostaglandin E2 [RHEA:12893]
  prostaglandin H2 = (12S)-hydroxy-(5Z,8E,10E)-heptadecatrienoate + malonaldehyde [RHEA:48644]
Member: prostaglandin-endoperoxide synthase (EC 1.14.99.1). Genes: PTGS2 (A0A8C6DKQ4)
  (5Z,8Z,11Z,14Z)-eicosatetraenoate + AH2 + 2 O2 = prostaglandin H2 + A + H2O [RHEA:23728]
  (9Z,12Z)-octadecadienoate + AH2 + O2 = (13S)-hydroxy-(9Z,11E)-octadecadienoate + A + H2O [RHEA:75451]
  (9Z,12Z)-octadecadienoate + AH2 + O2 = (13R)-hydroxy-(9Z,11E)-octadecadienoate + A + H2O [RHEA:75455]
  (9Z,12Z)-octadecadienoate + AH2 + O2 = (9S)-hydroxy-(10E,12Z)-octadecadienoate + A + H2O [RHEA:75459]
  (9Z,12Z)-octadecadienoate + AH2 + O2 = (9R)-hydroxy-(10E,12Z)-octadecadienoate + A + H2O [RHEA:75447]
  (5Z,8Z,11Z,14Z)-eicosatetraenoate + 2 O2 = prostaglandin G2 [RHEA:42596]
  prostaglandin G2 + AH2 = prostaglandin H2 + A + H2O [RHEA:42600]
  (8Z,11Z,14Z)-eicosatrienoate + 2 O2 = prostaglandin G1 [RHEA:50424]
  (5Z,8Z,11Z,14Z)-eicosatetraenoate + O2 = 11R-hydroperoxy-(5Z,8Z,12E,14Z)-eicosatetraenoate [RHEA:42280]
  (9Z,12Z)-octadecadienoate + AH2 + O2 = 9-hydroxy-(10E,12Z)-octadecadienoate + A + H2O [RHEA:50864]
  (5Z,8Z,11Z,14Z,17Z)-eicosapentaenoate + AH2 + O2 = (18S)-hydroxy-(5Z,8Z,11Z,14Z,16E)-eicosapentaenoate + A + H2O [RHEA:50200]
  (5Z,8Z,11Z,14Z,17Z)-eicosapentaenoate + AH2 + O2 = (18R)-hydroxy-(5Z,8Z,11Z,14Z,16E)-eicosapentaenoate + A + H2O [RHEA:48836]
  (7Z,10Z,13Z,16Z,19Z)-docosapentaenoate + AH2 + O2 = 13R-hydroxy-(7Z,10Z,14E,16Z,19Z)-docosapentaenoate + A + H2O [RHEA:48852]
  2-(5Z,8Z,11Z,14Z-eicosatetraenoyl)-glycerol + 2 O2 = 2-glyceryl-prostaglandin G2 [RHEA:45288]
  2-(5Z,8Z,11Z,14Z)-eicosatetraenoyl-sn-glycero-3-phosphocholine + 2 O2 = 2-(prostaglandin G2)-sn-glycero-3-phosphocholine [RHEA:54212]
  2-(prostaglandin G2)-sn-glycero-3-phosphoethanolamine + AH2 = 2-(prostaglandin H2)-sn-glycero-3-phosphoethanolamine + A + H2O [RHEA:54208]
  2-(prostaglandin G2)-sn-glycero-3-phosphocholine + AH2 = 2-(prostaglandin H2)-sn-glycero-3-phosphocholine + A + H2O [RHEA:54216]
  (5Z,8Z,11Z,14Z)-eicosatetraenoate + AH2 + O2 = (15R)-hydroxy-(5Z,8Z,11Z,13E)-eicosatetraenoate + A + H2O [RHEA:50856]
  (5S)-hydroxy-(6E,8Z,11Z,14Z)-eicosatetraenoate + AH2 + O2 = (5S,11R)-dihydroxy-(6E,8Z,12E,14Z)-eicosatetraenoate + A + H2O [RHEA:48804]
  (5Z,8Z,11Z,14Z,17Z)-eicosapentaenoate + AH2 + O2 = (15S)-hydroxy-(5Z,8Z,11Z,13E,17Z)-eicosapentaenoate + A + H2O [RHEA:50196]
  2-glyceryl-prostaglandin G2 + AH2 = 2-glyceryl-prostaglandin H2 + A + H2O [RHEA:45292]
  (9Z,12Z)-octadecadienoate + AH2 + O2 = 13-hydroxy-(9Z,11E)-octadecadienoate + A + H2O [RHEA:50860]
  (4Z,7Z,10Z,13Z,16Z,19Z)-docosahexaenoate + AH2 + O2 = 13-hydroxy-(4Z,7Z,10Z,14E,16Z,19Z)-docosahexaenoate + A + H2O [RHEA:48820]
  (4Z,7Z,10Z,13Z,16Z,19Z)-docosahexaenoate + AH2 + O2 = 17R-hydroxy-(4Z,7Z,10Z,13Z,15E,19Z)-docosahexaenoate + A + H2O [RHEA:48816]
  (5Z,8Z,11Z,14Z)-eicosatetraenoate + O2 = (15R)-hydroperoxy-(5Z,8Z,11Z,13E)-eicosatetraenoate [RHEA:42284]
  (5Z,8Z,11Z,14Z,17Z)-eicosapentaenoate + 2 O2 = prostaglandin G3 [RHEA:50444]
  2-(5Z,8Z,11Z,14Z)-eicosatetraenoyl-sn-glycero-3-phosphocholine + AH2 + O2 = 2-[(15R)-hydroxy-(5Z,8Z,11Z,13E)-eicosatetraenoyl]-sn-glycero-3-phosphocholine + A + H2O [RHEA:53680]
  (5Z,8Z,11Z,14Z,17Z)-eicosapentaenoate + AH2 + O2 = (11R)-hydroxy-(5Z,8Z,12E,14Z,17Z)-eicosapentaenoate + A + H2O [RHEA:50848]
  2-(5Z,8Z,11Z,14Z)-eicosatetraenoyl-sn-glycero-3-phosphoethanolamine + 2 O2 = 2-(prostaglandin G2)-sn-glycero-3-phosphoethanolamine [RHEA:54204]
  (5S)-hydroxy-(6E,8Z,11Z,14Z)-eicosatetraenoate + AH2 + O2 = (5S,15S)-dihydroxy-(6E,8Z,11Z,13E)-eicosatetraenoate + A + H2O [RHEA:48808]
  prostaglandin G3 + AH2 = prostaglandin H3 + A + H2O [RHEA:50448]
  2-(5Z,8Z,11Z,14Z)-eicosatetraenoyl-sn-glycero-3-phosphocholine + AH2 + O2 = 2-[(15S)-hydroxy-(5Z,8Z,11Z,13E)-eicosatetraenoyl]-sn-glycero-3-phosphocholine + A + H2O [RHEA:53684]
  (15S)-hydroperoxy-(5Z,8Z,11Z,13E)-eicosatetraenoate + AH2 = (15S)-hydroxy-(5Z,8Z,11Z,13E)-eicosatetraenoate + A + H2O [RHEA:48856]
  2-(5Z,8Z,11Z,14Z)-eicosatetraenoyl-sn-glycero-3-phosphocholine + AH2 + O2 = 2-[(11R)-hydroxy-(5Z,8Z,12E,14Z)-eicosatetraenoyl]-sn-glycero-3-phosphocholine + A + H2O [RHEA:53676]
  (5Z,8Z,11Z,14Z,17Z)-eicosapentaenoate + AH2 + O2 = (15R)-hydroxy-(5Z,8Z,11Z,13E,17Z)-eicosapentaenoate + A + H2O [RHEA:48840]
  prostaglandin G1 + AH2 = prostaglandin H1 + A + H2O [RHEA:50432]
  (5S)-hydroxy-(6E,8Z,11Z,14Z)-eicosatetraenoate + AH2 + O2 = (5S,15R)-dihydroxy-(6E,8Z,11Z,13E)-eicosatetraenoate + A + H2O [RHEA:48812]
  (5Z,8Z,11Z,14Z)-eicosatetraenoate + AH2 + O2 = (11R)-hydroxy-(5Z,8Z,12E,14Z)-eicosatetraenoate + A + H2O [RHEA:50852]
Member: prostaglandin-endoperoxide synthase (EC 1.14.99.1). Genes: PTGS1 (A0A8C6FGE5)
  (9Z,12Z)-octadecadienoate + AH2 + O2 = (9S)-hydroxy-(10E,12Z)-octadecadienoate + A + H2O [RHEA:75459]
  (9Z,12Z)-octadecadienoate + AH2 + O2 = (9R)-hydroxy-(10E,12Z)-octadecadienoate + A + H2O [RHEA:75447]
  (9Z,12Z)-octadecadienoate + AH2 + O2 = (13S)-hydroxy-(9Z,11E)-octadecadienoate + A + H2O [RHEA:75451]
  (9Z,12Z)-octadecadienoate + AH2 + O2 = (13R)-hydroxy-(9Z,11E)-octadecadienoate + A + H2O [RHEA:75455]
  (5Z,8Z,11Z,14Z)-eicosatetraenoate + AH2 + 2 O2 = prostaglandin H2 + A + H2O [RHEA:23728]
  (5Z,8Z,11Z,14Z)-eicosatetraenoate + 2 O2 = prostaglandin G2 [RHEA:42596]
  prostaglandin G2 + AH2 = prostaglandin H2 + A + H2O [RHEA:42600]

Pathway: prostaglandin biosynthesis (lipid metabolism) in Moschus moschiferus.
